Glycosaminoglycan biosynthesis - chondroitin sulfate / dermatan sulfate - Ochotona curzoniae (black-lipped pika)
KEGG pathway ocz00532
Organism: Ochotona curzoniae (black-lipped pika) (Eukaryotes > Animals > Mammals > Lagomorpha)
Derived from the reference map by orthology, which does not show that the pathway is active here.
Class: Metabolism > Glycan biosynthesis and metabolism

## Glycosaminoglycan biosynthesis, chondroitin sulfate backbone (module M00058, complete in this genome)
Step 1: (Gal)2 (GlcA)1 (Xyl)1 (Ser)1 => (Gal)2 (GalNAc)1 (GlcA)1 (Xyl)1 (Ser)1. UDP-N-acetyl-D-galactosamine + G00157 <=> UDP + G00158 (R05929, EC 2.4.1.174). Catalysed by chondroitin sulfate N-acetylgalactosaminyltransferase 1/2: CSGALNACT2 (121149858), CSGALNACT1 (121150416).
Step 2: (Gal)2 (GalNAc)1 (GlcA)1 (Xyl)1 (Ser)1 => (Gal)2 (GalNAc)1 (GlcA)2 (Xyl)1 (Ser)1. UDP-D-glucuronate + G00158 <=> UDP + G00159 (R05931, EC 2.4.1.226). Catalysed by chondroitin polymerizing factor: CHPF (121160611); chondroitin polymerizing factor 2: CHPF2 (121170818); chondroitin sulfate synthase: CHSY1 (121148306), CHSY3 (121150016).
Step 3: (Gal)2 (GalNAc)1 (GlcA)2 (Xyl)1 (Ser)1 => (Gal)2 (GalNAc)2 (GlcA)2 (Xyl)1 (Ser)1. UDP-N-acetyl-D-galactosamine + G00159 <=> UDP + G00160 (R05932, EC 2.4.1.175). Catalysed by chondroitin polymerizing factor: CHPF; chondroitin sulfate synthase: CHSY1, CHSY3.

## Glycosaminoglycan biosynthesis, linkage tetrasaccharide (module M00057, partly present)
Step 1: [Protein]-L-serine => (Xyl)1 (Ser)1. UDP-D-xylose + [Protein]-L-serine <=> UDP + G00154 (R05925, EC 2.4.2.26). Catalysed by protein xylosyltransferase: XYLT1 (121151643), XYLT2 (121170191).
Step 2: (Xyl)1 (Ser)1 => (Gal)1 (Xyl)1 (Ser)1. UDP-D-galactose + G00154 <=> UDP + G00155 (R05926, EC 2.4.1.133). Catalysed by xylosylprotein 4-beta-galactosyltransferase: B4GALT7 (121170274).
Step 3: (Gal)1 (Xyl)1 (Ser)1 => (Gal)2 (Xyl)1 (Ser)1. Reaction R05927. No gene is listed for this step.
Step 4: (Gal)2 (Xyl)1 (Ser)1 => (Gal)2 (GlcA)1 (Xyl)1 (Ser)1. UDP-D-glucuronate + G00156 <=> UDP + G00157 (R05928, EC 2.4.1.135). Catalysed by galactosylgalactosylxylosylprotein 3-beta-glucuronosyltransferase 3: B3GAT3 (121157629).

## Further reactions
- Chondroitin <=> Dermatan (R04104, EC 5.1.3.19). Catalysed by chondroitin-glucuronate 5-epimerase: DSE (121156355), DSEL (121159587).

## Other genes on the map
- CHST11 (121159557): chondroitin 4-sulfotransferase 11 [K01017; EC 2.8.2.5]
- CHST3 (121153391): chondroitin 6-sulfotransferase 3 [K01020; EC 2.8.2.17]
- UST (121146123): dermatan/chondrotin sulfate uronyl 2-O-sulfotransferase UST [K03193; EC 2.8.2.-]
- CHST12 (121162733): chondroitin 4-sulfotransferase 12 [K04742; EC 2.8.2.5]
- CHST7 (121169089): chondroitin 6-sulfotransferase 7 [K04743; EC 2.8.2.17]
- CHST13 (121166055): chondroitin 4-sulfotransferase 13 [K07779; EC 2.8.2.5]
- CHST14 (121148731): dermatan 4-sulfotransferase 1 [K08105; EC 2.8.2.35]
- CHST15 (121164080): N-acetylgalactosamine 4-sulfate 6-O-sulfotransferase [K08106; EC 2.8.2.33]

## Modules complete in this genome
- Glycosaminoglycan biosynthesis, chondroitin sulfate backbone (M00058)
